# Polyketide sugar unit biosynthesis - Brenneria rubrifaciens
KEGG pathway brb00523
Organism: Brenneria rubrifaciens (Prokaryotes > Bacteria > Enterobacteria > Brenneria)
Projected from a reference pathway through KEGG orthologs, so not all of it need apply to this organism.
Class: Metabolism > Metabolism of terpenoids and polyketides

[dTDP-L-Rha biosynthesis, Glc-1P => dTDP-L-Rha (module M00793, complete in this genome)]
1) D-Glucose 1-phosphate => dTDP-glucose. dTTP + D-Glucose 1-phosphate <=> Diphosphate + dTDP-glucose (R02328, EC 2.7.7.24). Catalysed by glucose-1-phosphate thymidylyltransferase: rfbA (EH207_05855).
2) dTDP-glucose => dTDP-4-oxo-6-deoxy-D-glucose. dTDP-glucose <=> dTDP-4-oxo-6-deoxy-D-glucose + H2O (R06513, EC 4.2.1.46). Catalysed by dTDP-glucose 4,6-dehydratase: EH207_05850, EH207_16155.
3) dTDP-4-oxo-6-deoxy-D-glucose <=> dTDP-4-dehydro-beta-L-rhamnose (R06514, EC 5.1.3.13). Catalysed by dTDP-4-dehydrorhamnose 3,5-epimerase: rfbC (EH207_05860).
4) dTDP-4-dehydro-beta-L-rhamnose => dTDP-L-rhamnose. dTDP-L-rhamnose + NADP+ <=> dTDP-4-dehydro-beta-L-rhamnose + NADPH + H+ (R02777, EC 1.1.1.133). Catalysed by dTDP-4-dehydrorhamnose reductase: rfbD (EH207_05865).

[Compounds on the reference map, across all species]
D-Glucose 1-phosphate; dTDP-4-dehydro-beta-L-rhamnose; dTDP-glucose; dTDP-6-deoxy-beta-L-talose; dTDP-L-rhamnose; dTDP-4-amino-4,6-dideoxy-D-glucose; dTDP-D-glucuronate; dTDP-3,4-dioxo-2,6-dideoxy-D-glucose; dTDP-D-fucose; dTDP-4-dimethylamino-4,6-dideoxy-5-C-methyl-D-allose; dTDP-4-oxo-5-C-methyl-L-rhamnose; dTDP-4-amino-4,6-dideoxy-5-C-methyl-D-allose; dTDP-4-oxo-6-deoxy-D-glucose; dTDP-3-oxo-6-deoxy-D-glucose; dTDP-3-oxo-4,6-dideoxy-D-glucose; dTDP-3-amino-3,4,6-trideoxy-D-glucose; dTDP-D-desosamine; dTDP-6-deoxy-D-allose; dTDP-3-methyl-4-oxo-2,6-dideoxy-L-allose; dTDP-L-mycarose; Maltol; dTDP-L-megosamine; dTDP-L-olivose; dTDP-L-oleandrose; dTDP-4-oxo-2,6-dideoxy-D-glucose; dTDP-3-amino-3,6-dideoxy-D-glucose; dTDP-4-oxo-6-deoxy-D-allose; dTDP-4-oxo-2,6-dideoxy-L-mannose; dTDP-4-oxo-2,6-dideoxy-D-allose; dTDP-D-mycaminose; dTDP-3-amino-2,3,6-trideoxy-4-keto-D-glucose; dTDP-5-dimethyl-L-lyxose; dTDP-3-oxo-2,6-dideoxy-D-glucose; dTDP-2,6-dideoxy-D-kanosamine; dTDP-D-angolosamine; dTDP-4-oxo-2,3,6-trideoxy-D-glucose; dTDP-4-amino-2,3,4,6-tetradeoxy-D-glucose; dTDP-D-forosamine; dTDP-3-methyl-4-oxo-2,6-dideoxy-D-glucose; dTDP-3-amino-3,6-dideoxy-alpha-D-galactopyranose; dTDP-3-dimethylamino-3,6-dideoxy-alpha-D-galactopyranose; dTDP-3-dehydro-6-deoxy-alpha-D-galactopyranose; dTDP-3-acetamido-3,6-dideoxy-alpha-D-galactopyranose; dTDP-alpha-D-fucofuranose; dTDP-3-O-methyl-4-oxo-2,6-dideoxy-L-mannose; dTDP-3-N,N-dimethylamino-2,3,6-trideoxy-4-keto-D-glucose; dTDP-3-N,N-dimethylamino-4-oxo-2,3,6-trideoxy-L-allose; dTDP-4-hydroxyamino-4,6-dideoxy-alpha-D-glucose; dTDP-4-deoxy-4-thio-alpha-D-digitoxose; dTDP-3-O-methyl-beta-L-rhamnose; dTDP-4-oxo-alpha-D-xylose; dTDP-4-oxo-2-deoxy-alpha-D-pentos-2-ene; dTDP-4-oxo-2-deoxy-beta-L-xylose; dTDP-4-amino-2,4-dideoxy-beta-L-xylose; dTDP-4-methylamino-2,4-dideoxy-beta-L-xylose; dTDP-4-ethylamino-3-O-methyl-2,4-dideoxy-L-threo-pentopyranose; dTDP-3-methyl-4-oxo-alpha-D-ribopyranose; dTDP-madurosamine

[Modules complete in this genome]
dTDP-L-Rha biosynthesis, Glc-1P => dTDP-L-Rha (M00793)

[Related pathways]
Novobiocin biosynthesis; Amino sugar and nucleotide sugar metabolism; Streptomycin biosynthesis
